Pathway: Biosynthesis of various plant secondary metabolites - Achromobacter veterisilvae
KEGG pathway avh00999
Organism: Achromobacter veterisilvae (Prokaryotes > Bacteria > Betaproteobacteria > Achromobacter)
The steps and any description are KEGG's general ones. This genome's genes are matched to them by orthology.
Only part of this genome's gene assignments is listed here.
Class: Metabolism > Biosynthesis of other secondary metabolites

Reactions:
* L-Methionine => S-Adenosyl-L-methionine. Orthophosphate + Diphosphate + S-Adenosyl-L-methionine <=> ATP + L-Methionine + H2O (R00177, EC 2.5.1.6). Catalysed by S-adenosylmethionine synthetase: metK (WHX56_03530).
* 3-Dehydroshikimate => 3,5-Dehydroshikimate. 3-Dehydroshikimate + NADP+ <=> 3,5-Dehydroshikimate + NADPH + H+ (R12885, EC 1.1.1.25). Catalysed by shikimate dehydrogenase: aroE (WHX56_07935).
